# Starch and sucrose metabolism - Rhodoferax antarcticus
KEGG pathway rac00500
Organism: Rhodoferax antarcticus (Prokaryotes > Bacteria > Betaproteobacteria > Rhodoferax)
Genes are placed on KEGG's reference pathway by orthology. The organism may not use every step.
Only part of this genome's gene assignments is listed here.
Class: Metabolism > Carbohydrate metabolism

[Glycogen degradation, glycogen => glucose-6P (module M00855, partly present)]
1. Starch => D-Glucose 1-phosphate. Starch + Orthophosphate <=> Amylose + D-Glucose 1-phosphate (R02111, EC 2.4.1.1). Catalysed by glycogen phosphorylase: RA876_15480; 4-alpha-glucanotransferase: RA876_15495.
2. D-Glucose 1-phosphate <=> D-Glucose 6-phosphate (R08639, EC 5.4.2.2). Catalysed by phosphoglucomutase: RA876_15510.

[Further reactions]
  D-Glucose 1-phosphate => ADP-glucose. ATP + D-Glucose 1-phosphate <=> Diphosphate + ADP-glucose (R00948, EC 2.7.7.27). Catalysed by glucose-1-phosphate adenylyltransferase: RA876_01340, RA876_01675, RA876_15505.
  D-Glucose 1-phosphate => CDP-glucose. CTP + D-Glucose 1-phosphate <=> Diphosphate + CDP-glucose (R00956, EC 2.7.7.33). Catalysed by glucose-1-phosphate cytidylyltransferase: RA876_03645.
  D-Glucose => D-Glucose 6-phosphate. ATP + D-Glucose <=> ADP + D-Glucose 6-phosphate (R00299, EC 2.7.1.2). Catalysed by glucokinase: RA876_03465.
  D-Glucose 6-phosphate <=> D-Fructose 6-phosphate (R00771, EC 5.3.1.9). Catalysed by glucose-6-phosphate isomerase: RA876_15425.
  Maltose => D-Glucose + Amylose. Amylose + n D-Glucose <=> n Maltose (R05196, EC 2.4.1.25). Catalysed by 4-alpha-glucanotransferase: RA876_15495.
  UDP-glucose => Sucrose 6'-phosphate. UDP-glucose + D-Fructose 6-phosphate <=> UDP + Sucrose 6'-phosphate (R00766, EC 2.4.1.14). Catalysed by sucrose-phosphate synthase: RA876_16685.
  Sucrose => D-Fructose + Amylose. Sucrose + Amylose <=> D-Fructose + Amylose (R01823, EC 2.4.1.4). Catalysed by amylosucrase: RA876_16675.

[Modules complete in this genome]
  Glycogen biosynthesis, glucose-1P => glycogen/starch (M00854)
